Glycolate biosynthesis in Stenotrophomonas chelatiphaga

Class: Organic acid metabolism. Proteins placed by automatic annotation (unreviewed entries).

Sub-pathway: glycolate from 2-phosphoglycolate
Step 1 of 1: phosphoglycolate phosphatase (EC 3.1.3.18). Genes: ABB28_01120 (A0A0R0D6K6), ABB28_06765 (A0A0R0D997)
  2-phosphoglycolate + H2O = glycolate + phosphate [RHEA:14369]
